# Chromatin organisation > post-translational histone modification > histone lysine methylation > class-I histone methyltransferase activities > PRC2 histone methylation complex > VRN/FIS/EMF core subcomplexes > catalytic component CLF/SWN/MEA

Organism: Brassica oleracea
Source: MapMan bin assignment (PLAZA 5.0)

Genes assigned to this bin (4):
BolC4t26841H, BolC5t28913H, BolC8t52836H, BolC9t53091H

Identifier: 12.3.3.2.1.1.4
Parent bin: Chromatin organisation > post-translational histone modification > histone lysine methylation > class-I histone methyltransferase activities > PRC2 histone methylation complex > VRN/FIS/EMF core subcomplexes
